Target: 9430015G10Rik
Organism: Mus musculus (translated from human by orthology)
Identifier: A2ASP7

Regulation collected from pathway and interaction resources:
Esr2 (Estrogen receptor beta) regulates transcription of 9430015G10Rik [PAZAR; PMID 21235772]
Myc (Myc proto-oncogene protein) regulates transcription of 9430015G10Rik [HTRIdb; PMID 18414489]
Smarca4 (SWI/SNF-related matrix-associated actin-dependent regulator of chromatin subfamily A member 4) regulates transcription of 9430015G10Rik [PAZAR; PMID 19505939]
Trim28 (Transcription intermediary factor 1-beta) regulates transcription of 9430015G10Rik [PAZAR; PMID 17542650]